EMBL GEMs Zhouia amylolytica CGMCC 1 6114: Cofactor and Prosthetic Group Biosynthesis
Organism: Zhouia amylolytica CGMCC 1 6114
115 reactions and 100 genes.
The model file names no subsystems; reactions are grouped by the subsystem or pathway that their identifiers have in BiGG, VMH, KEGG or MetaCyc, so a group may be only a fragment of its pathway.

1. 4-aminobenzoate synthase, EC 4.1.3.38
   4-amino-4-deoxychorismate → 4-Aminobenzoate + H+ + Pyruvate  (cytosol)
   Genes: WP_074977268.1

2. Dihydropteroate synthase, EC 2.5.1.15
   4-Aminobenzoate + 6-hydroxymethyl-dihydropterin pyrophosphate → Dihydropteroate + Diphosphate  (cytosol)
   Genes: WP_074977566.1

3. Dihydrofolate synthase, EC 6.3.2.17
   ATP + Dihydropteroate + L-Glutamate → ADP + 7,8-Dihydrofolate + H+ + Phosphate  (cytosol)
   Genes: WP_074980291.1

4. Dihydrofolate reductase, EC 1.5.1.3
   7,8-Dihydrofolate + H+ + NADPH ⇌ NADP+ + 5,6,7,8-Tetrahydrofolate  (cytosol)
   Genes: WP_074977440.1

5. 1-deoxy-D-xylulose 5-phosphate synthase, EC 2.2.1.7
   Glyceraldehyde 3-phosphate + H+ + Pyruvate → CO2 + 1-deoxy-D-xylulose 5-phosphate  (cytosol)
   Genes: WP_074979962.1

6. Pyridoxine 5'-phosphate synthase
   1-deoxy-D-xylulose 5-phosphate + NAD+ + O-Phospho-4-hydroxy-L-threonine → CO2 + H+ + 2 H2O + NADH + Pyridoxine 5'-phosphate + Phosphate  (cytosol)
   Genes: WP_038267755.1 or (WP_038267755.1 and WP_074977427.1)

7. Pyridoxine 5'-phosphate oxidase, EC 1.4.3.5
   O2 + Pyridoxine 5'-phosphate → Hydrogen peroxide + Pyridoxal 5'-phosphate  (cytosol)
   Genes: WP_074978319.1 or WP_074979809.1

8. D-alanine transaminase
   D-Alanine + Pyridoxal 5'-phosphate → Pyridoxamine 5'-phosphate + Pyruvate  (cytosol)
   Genes: WP_038264029.1

9. Hypothetical enyme, EC 3.1.3.74
   H2O + Pyridoxamine 5'-phosphate → Phosphate + Pyridoxamine  (cytosol)
   Genes: WP_038267578.1

10. Pyridoxamine 5'-phosphate oxidase, EC 1.4.3.5
   H2O + O2 + Pyridoxamine 5'-phosphate → Hydrogen peroxide + Ammonium + Pyridoxal 5'-phosphate  (cytosol)
   Genes: WP_074978319.1 or WP_074979809.1

11. Alanine transaminase
   L-Alanine + Pyridoxal 5'-phosphate → Pyridoxamine 5'-phosphate + Pyruvate  (cytosol)
   Genes: WP_038264029.1

12. Pyridoxal 5-phosphate phosphatase, EC 3.1.3.74
   H2O + Pyridoxal 5'-phosphate → Phosphate + Pyridoxal  (cytosol)
   Genes: WP_038267578.1 or WP_074979466.1

13. Pyridoxal kinase, EC 2.7.1.35
   ATP + Pyridoxal → ADP + H+ + Pyridoxal 5'-phosphate  (cytosol)

14. Pyridoxine 5-phosphate phosphatase, EC 3.1.3.74
   H2O + Pyridoxine 5'-phosphate → Phosphate + Pyridoxine  (cytosol)
   Genes: WP_038267578.1 or WP_074979466.1

15. Thiazole phosphate synthesis
   ATP + Dehydroglycine + 1-deoxy-D-xylulose 5-phosphate + H+ + IscS with bound sulfur + NADPH → 4-Methyl-5-(2-phosphoethyl)-thiazole + AMP + CO2 + 2 H2O + IscS sulfur acceptor protein + NADP+ + Diphosphate  (cytosol)

16. Thiamine-phosphate diphosphorylase, EC 2.5.1.3
   2-Methyl-4-amino-5-hydroxymethylpyrimidine diphosphate + 4-Methyl-5-(2-phosphoethyl)-thiazole + H+ → Diphosphate + Thiamin monophosphate  (cytosol)
   Genes: WP_074977998.1 or WP_074978254.1 or WP_074979801.1

17. Thiamine-phosphate kinase, EC 2.7.4.16
   ATP + Thiamin monophosphate → ADP + Thiamine diphosphate  (cytosol)
   Genes: WP_074976509.1

18. 2-oxoglutarate decarboxylase, EC 4.1.1.71
   2-Oxoglutarate + H+ + Thiamine diphosphate → CO2 + Succinate semialdehyde-thiamin diphosphate anion  (cytosol)

19. 2-succinyl-6-hydroxy-2,4-cyclohexadiene 1-carboxylate synthase
   Isochorismate + Succinate semialdehyde-thiamin diphosphate anion → 2-Succinyl-6-hydroxy-2,4-cyclohexadiene-1-carboxylate + Pyruvate + Thiamine diphosphate  (cytosol)
   Genes: WP_074979113.1

20. O-succinylbenzoate-CoA synthase, EC 4.2.1.113
   2-Succinyl-6-hydroxy-2,4-cyclohexadiene-1-carboxylate → H2O + O-Succinylbenzoate  (cytosol)
   Genes: WP_074979119.1

21. O-succinylbenzoate-CoA ligase, EC 6.2.1.26
   ATP + CoA + O-Succinylbenzoate → AMP + Diphosphate + O-Succinylbenzoyl-CoA  (cytosol)

22. Naphthoate synthase, EC 4.1.3.36
   O-Succinylbenzoyl-CoA → CoA + 1,4-Dihydroxy-2-naphthoate  (cytosol)
   Genes: WP_038263361.1

23. 1,4-dihydroxy-2-naphthoate octaprenyltransferase
   1,4-Dihydroxy-2-naphthoate + All-trans-Octaprenyl diphosphate → 2-Demethylmenaquinone 8 + CO2 + H+ + Diphosphate  (cytosol)
   Genes: WP_038263363.1

24. 1,4-dihydroxy-2-naphthoate octaprenyltransferase, EC 2.5.1.74
   1,4-Dihydroxy-2-naphthoate + H+ + All-trans-Octaprenyl diphosphate → 2-Demethylmenaquinol 8 + CO2 + Diphosphate  (cytosol)
   Genes: WP_038263363.1

25. S-adenosylmethione:2-demthylmenaquinole methyltransferase (menaquinone 8), EC 2.1.1.163
   2-Demethylmenaquinol 8 + S-Adenosyl-L-methionine → S-Adenosyl-L-homocysteine + H+ + Menaquinol 8  (cytosol)
   Genes: WP_038266086.1 or WP_083425957.1

26. ISC Cysteine desulfuration
   L-Cysteine + IscS sulfur acceptor protein → L-Alanine + IscS with bound sulfur  (cytosol)
   Genes: WP_038265141.1

27. ISC [2Fe-2S] regeneration
   [2Fe-1S] desulfurated iron-sulfur cluster + IscS with bound sulfur + IscU scaffold protein → 4 H+ + IscS sulfur acceptor protein + IscU with bound [2Fe-2S] cluster  (cytosol)
   Genes: WP_038265141.1 and WP_038268854.1

28. ISC [2Fe-2S] Synthesis II
   FADH2 + 2 Fe2+ + 2 IscS with bound sulfur + IscU with bound [2Fe-2S] cluster → FAD + 6 H+ + 2 IscS sulfur acceptor protein + IscU with two bound [2Fe-2S] clusters  (cytosol)
   Genes: WP_038265141.1 and WP_038268854.1

29. ISC [4Fe-4S] Reduction
   FADH2 + 2 H+ + IscU with two bound [2Fe-2S] clusters → FAD + IscU with bound [4Fe-4S] cluster  (cytosol)
   Genes: WP_038265141.1 and WP_038268854.1

30. ISC [4Fe-4S] Transfer
   4 H+ + IscU with bound [4Fe-4S] cluster → [4Fe-4S] iron-sulfur cluster + IscU scaffold protein  (cytosol)
   Genes: WP_038265141.1 and WP_038268854.1

31. Iron-sulfur cluster damage (peroxide, spontaneous)
   2 [4Fe-4S] iron-sulfur cluster + 2 H+ + Hydrogen peroxide → 2 [3Fe-4S] damaged iron-sulfur cluster + 2 Fe3+ + 2 H2O  (cytosol)
   Genes: none (spontaneous)

32. Iron-sulfur cluster repair
   [3Fe-4S] damaged iron-sulfur cluster + Fe2+ → [4Fe-4S] iron-sulfur cluster  (cytosol)
   Genes: WP_074979604.1

33. Lipoate synthase
   [4Fe-4S] iron-sulfur cluster + 2 S-Adenosyl-L-methionine + H+ + NAD+ + Octanoate (protein bound) → [2Fe-2S] iron-sulfur cluster + 2 5'-Deoxyadenosine + 2 Fe2+ + Lipoate (protein bound) + 2 L-Methionine + NADH  (cytosol)
   Genes: WP_074978974.1

34. Biotin synthase
   [2Fe-2S] iron-sulfur cluster + S-Adenosyl-L-methionine + Dethiobiotin → [2Fe-1S] desulfurated iron-sulfur cluster + Biotin + 5'-Deoxyadenosine + H+ + L-Methionine  (cytosol)
   Genes: WP_074978101.1

35. SUF [2Fe-2S] regeneration
   [2Fe-1S] desulfurated iron-sulfur cluster + ATP + H2O + SufBCD scaffold complex + SufSE with bound sulfur → ADP + 5 H+ + Phosphate + SufBCD with bound [2Fe-2S] cluster + SufSE sulfur acceptor complex  (cytosol)
   Genes: WP_038268451.1 and WP_038268453.1 and WP_038268464.1 and WP_038268669.1 and WP_074976505.1

36. SUF [2Fe-2S] Transfer
   4 H+ + SufBCD with bound [2Fe-2S] cluster → [2Fe-2S] iron-sulfur cluster + SufBCD scaffold complex  (cytosol)

37. SUF Cysteine desulfuration
   L-Cysteine + SufSE sulfur acceptor complex → L-Alanine + SufSE with bound sulfur  (cytosol)
   Genes: WP_038268464.1 and WP_074976505.1

38. Biotin synthase, EC 2.8.1.6
   Dethiobiotin + 2 Sulfur ⇌ Biotin + Hydrogen sulfide  (cytosol)

39. 5'-deoxyadenosine nuclosidase
   5'-Deoxyadenosine + H2O → 5'-deoxyribose + Adenine  (cytosol)

40. Ferrochelatase, EC 4.99.1.1
   Fe2+ + Protoporphyrin → 2 H+ + Protoheme  (cytosol)
   Genes: WP_074976434.1

41. Heme O synthase, EC 2.5.1.-
   Farnesyl diphosphate + H2O + Protoheme → Heme O + Diphosphate  (cytosol)
   Genes: WP_074979891.1

42. Sirohydrochlorin ferrochelatase, EC 4.99.1.4
   Fe2+ + Sirohydrochlorin → 3 H+ + Siroheme  (cytosol)
   Genes: WP_074977464.1

43. ISC [2Fe-2S] Transfer
   4 H+ + IscU with bound [2Fe-2S] cluster → [2Fe-2S] iron-sulfur cluster + IscU scaffold protein  (cytosol)
   Genes: WP_038265141.1 and WP_038268854.1

44. 4-amino-2-methyl-5-phosphomethylpyrimidine synthetase
   5-amino-1-(5-phospho-D-ribosyl)imidazole + H2O → 4-Amino-2-methyl-5-phosphomethylpyrimidine + 2 Formate + 4 H+  (cytosol)
   Genes: WP_074977996.1

45. Phosphomethylpyrimidine kinase, EC 2.7.4.7
   4-Amino-2-methyl-5-phosphomethylpyrimidine + ATP → 2-Methyl-4-amino-5-hydroxymethylpyrimidine diphosphate + ADP  (cytosol)
   Genes: WP_074979801.1

46. 2-Methyl-4-amino-5-hydroxymethylpyrimidine diphosphatase
   2-Methyl-4-amino-5-hydroxymethylpyrimidine diphosphate + H2O → 4-Amino-2-methyl-5-phosphomethylpyrimidine + H+ + Phosphate  (cytosol)
   Genes: WP_074979466.1

47. 4-amino-2-methyl-5-phosphomethylpyrimidine synthetase
   5-amino-1-(5-phospho-D-ribosyl)imidazole + H2O + NAD+ → 4-Amino-2-methyl-5-phosphomethylpyrimidine + 2 Formate + 3 H+ + NADH  (cytosol)
   Genes: WP_074977996.1

48. Aspartate 1-decarboxylase, EC 4.1.1.15
   L-Aspartate + H+ → Beta-Alanine + CO2  (cytosol)
   Genes: WP_038267447.1 or WP_074979814.1

49. Pantothenate synthase, EC 6.3.2.1
   Beta-Alanine + ATP + (R)-Pantoate → AMP + H+ + (R)-Pantothenate + Diphosphate  (cytosol)
   Genes: WP_074978083.1

50. Pantothenate kinase, EC 2.7.1.33
   ATP + (R)-Pantothenate → D-4'-Phosphopantothenate + ADP + H+  (cytosol)
   Genes: WP_038261677.1 or WP_074976234.1

51. L-aspartate oxidase, EC 1.5.99
   L-Aspartate + Fumarate → H+ + Iminoaspartate + Succinate  (cytosol)

52. Quinolinate synthase, EC 2.5.1.72
   Dihydroxyacetone phosphate + Iminoaspartate → 2 H2O + Phosphate + Quinolinate  (cytosol)
   Genes: WP_074979387.1

53. Nicotinate-nucleotide diphosphorylase (carboxylating), EC 2.4.2.19
   2 H+ + 5-Phospho-alpha-D-ribose 1-diphosphate + Quinolinate → CO2 + Nicotinate D-ribonucleotide + Diphosphate  (cytosol)
   Genes: WP_038264684.1

54. Biotin synthase (ala-L producing)
   L-Cysteine + Dethiobiotin → L-Alanine + Biotin + 2 H+  (cytosol)
   Genes: WP_074978101.1

55. Biotin synthase, EC 2.8.1.6
   S-Adenosyl-L-methionine + Dethiobiotin + Sulfur → Biotin + 5'-Deoxyadenosine + H+ + L-Methionine  (cytosol)
   Genes: WP_074978101.1

56. 3,4-Dihydroxy-2-butanone-4-phosphate synthase, EC 4.1.99.12
   D-Ribulose 5-phosphate → 3,4-dihydroxy-2-butanone 4-phosphate + Formate + H+  (cytosol)
   Genes: WP_074977385.1

57. Riboflavin synthase, EC 2.5.1.78
   4-(1-D-Ribitylamino)-5-aminouracil + 3,4-dihydroxy-2-butanone 4-phosphate → 6,7-Dimethyl-8-(1-D-ribityl)lumazine + 2 H2O + Phosphate  (cytosol)
   Genes: WP_038267757.1 or WP_074979582.1 or (WP_038267757.1 and WP_074979582.1)

58. Riboflavin synthase, EC 2.5.1.9
   2 6,7-Dimethyl-8-(1-D-ribityl)lumazine → 4-(1-D-Ribitylamino)-5-aminouracil + Riboflavin  (cytosol)
   Genes: WP_074979582.1 or (WP_038267757.1 and WP_074979582.1)

59. Flavin reductase, EC 1.5.1.41
   H+ + NADPH + Riboflavin → NADP+ + Reduced riboflavin  (cytosol)
   Genes: WP_074978700.1

60. Flavin reductase (NAD), EC 1.5.1.41
   H+ + NADH + Riboflavin → NAD+ + Reduced riboflavin  (cytosol)
   Genes: WP_074978700.1

61. Riboflavin kinase, EC 2.7.1.26
   ATP + Riboflavin → ADP + FMN + H+  (cytosol)
   Genes: WP_074976699.1

62. FMN adenylyltransferase, EC 2.7.7.2
   ATP + FMN + H+ → FAD + Diphosphate  (cytosol)
   Genes: WP_074976699.1

63. FMN reductase, EC 1.5.1.42
   FMN + H+ + NADH → Reduced FMN + NAD+  (cytosol)
   Genes: WP_074979453.1

64. Erythrose 4-phosphate dehydrogenase, EC 1.2.1.72
   D-Erythrose 4-phosphate + H2O + NAD+ ⇌ 4-Phospho-D-erythronate + 2 H+ + NADH  (cytosol)
   Genes: WP_074978973.1 or WP_074980041.1

65. Erythronate 4-phosphate (4per) dehydrogenase, EC 1.1.1.290
   4-Phospho-D-erythronate + NAD+ ⇌ H+ + NADH + 2-Oxo-3-hydroxy-4-phosphobutanoate  (cytosol)
   Genes: WP_074976364.1

66. O-Phospho-4-hydroxy-L-threonine:2-oxoglutarate aminotransferase, EC 2.6.1.52
   L-Glutamate + 2-Oxo-3-hydroxy-4-phosphobutanoate ⇌ 2-Oxoglutarate + O-Phospho-4-hydroxy-L-threonine  (cytosol)
   Genes: WP_074979220.1

67. 4-Hydroxy-L-threonine synthase, EC 4.2.3.1
   H2O + O-Phospho-4-hydroxy-L-threonine → 4-Hydroxy-L-threonine + Phosphate  (cytosol)
   Genes: WP_074978315.1

68. 4-Hydroxy-L-threonine kinase, EC 2.7.1
   4-Hydroxy-L-threonine + ATP → ADP + H+ + O-Phospho-4-hydroxy-L-threonine  (cytosol)
   Genes: WP_074978316.1

69. GDP diphosphokinase, EC 2.7.6.5
   ATP + GDP → AMP + H+ + Guanosine 3',5'-bis(diphosphate)  (cytosol)
   Genes: WP_074976766.1

70. Guanosine-3',5'-bis(diphosphate) 3'-diphosphatase, EC 3.1.7.2
   H2O + Guanosine 3',5'-bis(diphosphate) → GDP + Diphosphate  (cytosol)
   Genes: WP_074976802.1

71. Glutathione oxidoreductase, EC 1.8.1.7
   Oxidized glutathione + H+ + NADPH ⇌ 2 Reduced glutathione + NADP+  (cytosol)

72. Glutathione hydralase (periplasmic), EC 3.4.19, 3.4.19.13
   Reduced glutathione + H2O → Cys-Gly + L-Glutamate  (periplasm)
   Genes: WP_074979240.1

73. GTP cyclohydrolase I, EC 3.5.4.16
   GTP + H2O → 2-Amino-4-hydroxy-6-(erythro-1,2,3-trihydroxypropyl)dihydropteridine triphosphate + Formate + H+  (cytosol)
   Genes: WP_038263569.1 or WP_038266282.1

74. Dihydroneopterin triphosphate pyrophosphatase, EC 3.6.1.67
   2-Amino-4-hydroxy-6-(erythro-1,2,3-trihydroxypropyl)dihydropteridine triphosphate + H2O → Dihydroneopterin monophosphate + H+ + Diphosphate  (cytosol)
   Genes: WP_074977417.1 or WP_074978543.1 or WP_083425841.1

75. Dihydroneopterin monophosphate dephosphorylase, EC 3.6.1.-
   Dihydroneopterin monophosphate + H2O → Dihydroneopterin + Phosphate  (cytosol)
   Genes: WP_074977417.1 or WP_074978543.1 or WP_074978674.1

76. Dihydroneopterin aldolase reversible, EC 4.1.2.25
   Dihydroneopterin ⇌ 6-hydroxymethyl dihydropterin + Glycolaldehyde  (cytosol)
   Genes: WP_038263997.1 or WP_074976574.1

77. 6-hydroxymethyl-dihydropterin pyrophosphokinase, EC 2.7.6.3
   6-hydroxymethyl dihydropterin + ATP → 6-hydroxymethyl-dihydropterin pyrophosphate + AMP + H+  (cytosol)

78. GTP cyclohydrolase II (25drapp), EC 3.5.4.25
   GTP + 3 H2O → 2,5-Diamino-6-(ribosylamino)-4-(3H)-pyrimidinone 5'-phosphate + Formate + 2 H+ + Diphosphate  (cytosol)
   Genes: WP_074977385.1

79. Diaminohydroxyphosphoribosylaminopryrimidine deaminase (25drapp), EC 3.5.4.26
   2,5-Diamino-6-(ribosylamino)-4-(3H)-pyrimidinone 5'-phosphate + H+ + H2O → 5-Amino-6-(5'-phosphoribosylamino)uracil + Ammonium  (cytosol)
   Genes: WP_074977276.1

80. 5-amino-6-(5-phosphoribosylamino)uracil reductase, EC 1.1.1.193
   5-Amino-6-(5'-phosphoribosylamino)uracil + H+ + NADPH → 5-Amino-6-(5'-phosphoribitylamino)uracil + NADP+  (cytosol)
   Genes: WP_074977276.1 or (WP_038267757.1 and WP_074979582.1)

81. Pyrimidine phosphatase, EC 3.1.3.-
   5-Amino-6-(5'-phosphoribitylamino)uracil + H2O → 4-(1-D-Ribitylamino)-5-aminouracil + Phosphate  (cytosol)
   Genes: WP_038267757.1 and WP_074979582.1

82. GTP diphosphokinase, EC 2.7.6.5
   ATP + GTP → AMP + Guanosine 3'-diphosphate 5'-triphosphate + H+  (cytosol)
   Genes: WP_074976766.1

83. Guanosine 3'-diphosphate 5'-triphosphate 3'-diphosphatase, EC 3.1.7.2
   Guanosine 3'-diphosphate 5'-triphosphate + H2O → GTP + Diphosphate  (cytosol)
   Genes: WP_074976802.1

84. Hydroxymethylpyrimidine kinase (ATP), EC 2.7.1.49
   4-Amino-5-hydroxymethyl-2-methylpyrimidine + ATP → 4-Amino-2-methyl-5-phosphomethylpyrimidine + ADP + H+  (cytosol)
   Genes: WP_074979801.1

85. Isochorismate synthase, EC 5.4.4.2
   Chorismate ⇌ Isochorismate  (cytosol)
   Genes: WP_083425952.1

86. Isopentenyl-diphosphate D-isomerase, EC 5.3.3.2
   Isopentenyl diphosphate ⇌ Dimethylallyl diphosphate  (cytosol)
   Genes: WP_074978608.1 or WP_074978709.1

87. Dimethylallyltranstransferase, EC 2.5.1.1
   Dimethylallyl diphosphate + Isopentenyl diphosphate → Geranyl diphosphate + Diphosphate  (cytosol)
   Genes: WP_074977489.1 or WP_074978237.1

88. Geranyltranstransferase, EC 2.5.1.10
   Geranyl diphosphate + Isopentenyl diphosphate → Farnesyl diphosphate + Diphosphate  (cytosol)
   Genes: WP_074977489.1 or WP_074978237.1

89. Octaprenyl pyrophosphate synthase, EC 2.5.1.90
   Farnesyl diphosphate + 5 Isopentenyl diphosphate → All-trans-Octaprenyl diphosphate + 5 Diphosphate  (cytosol)
   Genes: WP_074977489.1

90. Undecaprenyl diphosphate synthase, EC 2.5.1, 2.5.1.31, 2.5.1.
   Farnesyl diphosphate + 8 Isopentenyl diphosphate → 8 Diphosphate + Undecaprenyl diphosphate  (cytosol)
   Genes: WP_074977433.1

91. Lipoyl(octanoyl) transferase
   H+ + Octanoyl-ACP (n-C8:0ACP) → Acyl carrier protein + Octanoate (protein bound)  (cytosol)
   Genes: WP_038269121.1

92. 3-methyl-2-oxobutanoate hydroxymethyltransferase, EC 2.1.2.11
   3-Methyl-2-oxobutanoate + H2O + 5,10-Methylenetetrahydrofolate → 2-Dehydropantoate + 5,6,7,8-Tetrahydrofolate  (cytosol)
   Genes: WP_038263332.1

93. 2-dehydropantoate 2-reductase, EC 1.1.1.169
   2-Dehydropantoate + H+ + NADPH → NADP+ + (R)-Pantoate  (cytosol)
   Genes: WP_038264175.1 or WP_038267260.1 or WP_074978107.1

94. NAD diphosphatase, EC 3.6.1.9
   H2O + NAD+ → AMP + 2 H+ + NMN  (cytosol)
   Genes: WP_074977280.1 or WP_074978674.1

95. Nicotinamide-nucleotide adenylyltransferase, EC 2.7.7.18
   ATP + H+ + NMN → NAD+ + Diphosphate  (cytosol)
   Genes: WP_038267225.1 or WP_074978144.1

96. NAD kinase, EC 2.7.1.23
   ATP + NAD+ → ADP + H+ + NADP+  (cytosol)
   Genes: WP_074977428.1

97. NAD synthase (nh3), EC 6.3.1.5
   ATP + Deamino-NAD+ + Ammonium → AMP + H+ + NAD+ + Diphosphate  (cytosol)
   Genes: WP_038266359.1

98. Nicotinamidase, EC 3.5.1.19
   H2O + Nicotinamide → Nicotinate + Ammonium  (cytosol)
   Genes: WP_038268414.1

99. Phosphopantothenoylcysteine decarboxylase, EC 4.1.1.36
   N-((R)-4-Phosphopantothenoyl)-L-cysteine + H+ → CO2 + Pantetheine 4'-phosphate  (cytosol)
   Genes: WP_074977292.1

100. Pantetheine-phosphate adenylyltransferase, EC 2.7.7.3
   ATP + H+ + Pantetheine 4'-phosphate → Dephospho-CoA + Diphosphate  (cytosol)
   Genes: WP_038261190.1

101. Dephospho-CoA kinase, EC 2.7.1.24
   ATP + Dephospho-CoA → ADP + CoA + H+  (cytosol)
   Genes: WP_074977302.1

102. Tyrosine lyase, EC 4.1.99.19
   S-Adenosyl-L-methionine + NADPH + L-Tyrosine → P-Cresol + 5'-Deoxyadenosine + Dehydroglycine + H+ + L-Methionine + NADP+  (cytosol)
   Genes: WP_038267611.1

103. Coproporphyrinogen oxidase (O2 required), EC 1.3.3.3
   Coproporphyrinogen III + 2 H+ + O2 → 2 CO2 + 2 H2O + Protoporphyrinogen IX  (cytosol)
   Genes: WP_074976451.1 or WP_074980007.1

104. Protoporphyrinogen oxidase (aerobic), EC 1.3.3.4
   1.5 O2 + Protoporphyrinogen IX → 3 H2O + Protoporphyrin  (cytosol)
   Genes: WP_038260573.1 or WP_074976430.1 or WP_074977400.1

105. Protoporphyrinogen oxidase (anaerobic), EC 1.3.3.4
   3 Fumarate + Protoporphyrinogen IX → Protoporphyrin + 3 Succinate  (cytosol)
   Genes: WP_038260573.1

106. Oxygen Independent coproporphyrinogen-III oxidase, EC 1.3.99.22
   2 S-Adenosyl-L-methionine + Coproporphyrinogen III → 2 CO2 + 2 5'-Deoxyadenosine + 2 L-Methionine + Protoporphyrinogen IX  (cytosol)
   Genes: WP_074977408.1

107. Glutamate-1-semialdehyde aminotransferase, EC 5.4.3.8
   L-Glutamate 1-semialdehyde ⇌ 5-Amino-4-oxopentanoate  (cytosol)
   Genes: WP_074980215.1

108. Porphobilinogen synthase, EC 4.2.1.24
   2 5-Amino-4-oxopentanoate → H+ + 2 H2O + Porphobilinogen  (cytosol)
   Genes: WP_038268522.1

109. Hydroxymethylbilane synthase, EC 4.3.1.8
   H2O + 4 Porphobilinogen → Hydroxymethylbilane + 4 Ammonium  (cytosol)
   Genes: WP_074976437.1

110. Uroporphyrinogen-III synthase, EC 4.2.1.75
   Hydroxymethylbilane → H2O + Uroporphyrinogen III  (cytosol)

111. Uroporphyrinogen methyltransferase, EC 2.1.1.107
   2 S-Adenosyl-L-methionine + Uroporphyrinogen III → 2 S-Adenosyl-L-homocysteine + Dihydrosirohydrochlorin + H+  (cytosol)
   Genes: WP_074977464.1

112. Sirohydrochlorin dehydrogenase (NAD), EC 1.3.1.76
   Dihydrosirohydrochlorin + NAD+ → H+ + NADH + Sirohydrochlorin  (cytosol)
   Genes: WP_074977464.1

113. Uroporphyrinogen decarboxylase (uroporphyrinogen III), EC 4.1.1.37
   4 H+ + Uroporphyrinogen III → 4 CO2 + Coproporphyrinogen III  (cytosol)
   Genes: WP_038268529.1

114. Glutamyl-tRNA reductase, EC 1.2.1.70
   L-Glutamyl-tRNA(Glu) + H+ + NADPH → L-Glutamate 1-semialdehyde + NADP+ + TRNA (Glu)  (cytosol)
   Genes: WP_074976435.1

115. Glutamyl-tRNA synthetase, EC 6.1.1.24
   ATP + L-Glutamate + TRNA (Glu) → AMP + L-Glutamyl-tRNA(Glu) + Diphosphate  (cytosol)
   Genes: WP_074976584.1

Genes: WP_074979466.1, WP_074978316.1, WP_074978315.1, WP_074977268.1, WP_038264029.1, WP_038266086.1, WP_083425957.1, WP_074977996.1, WP_074977276.1, WP_038267757.1, WP_074979582.1, WP_038267447.1, WP_074979814.1, WP_074978101.1, WP_074976451.1, WP_074980007.1, WP_074977408.1, WP_074977385.1, WP_074977440.1, WP_074980291.1, WP_038263363.1, WP_038263997.1, WP_074976574.1, WP_074977566.1, WP_074977489.1, WP_074978237.1, WP_074977417.1, WP_074978543.1, WP_074978674.1, WP_083425841.1, WP_074977302.1, WP_038264175.1, WP_038267260.1, WP_074978107.1, WP_074979962.1, WP_074978973.1, WP_074980041.1, WP_074976434.1, WP_074979604.1, WP_074978700.1, WP_074976699.1, WP_074979453.1, WP_074980215.1, WP_074976766.1, WP_074976802.1, WP_074976435.1, WP_074976584.1, WP_074979240.1, WP_038263569.1, WP_038266282.1, WP_074979891.1, WP_074976437.1, WP_074979801.1, WP_038267578.1, WP_038265141.1, WP_038268854.1, WP_083425952.1, WP_074978608.1, WP_074978709.1, WP_038269121.1, WP_074978974.1, WP_038263332.1, WP_074977280.1, WP_074977428.1, WP_038266359.1, WP_038267225.1, WP_074978144.1, WP_038268414.1, WP_038264684.1, WP_038263361.1, WP_074979220.1, WP_074978083.1, WP_074978319.1, WP_074979809.1, WP_038267755.1, WP_074977427.1, WP_074976364.1, WP_038261677.1, WP_074976234.1, WP_038268522.1, WP_074977292.1, WP_038260573.1, WP_074976430.1, WP_074977400.1, WP_038261190.1, WP_074979387.1, WP_038268451.1, WP_038268453.1, WP_038268464.1, WP_038268669.1, WP_074976505.1, WP_074979113.1, WP_074977464.1, WP_074979119.1, WP_074976509.1, WP_074977998.1, WP_074978254.1, WP_038267611.1, WP_074977433.1, WP_038268529.1